Ether lipid metabolism - Dickeya dadantii 3937
KEGG pathway ddd00565
Organism: Dickeya dadantii 3937 (Prokaryotes > Bacteria > Enterobacteria > Dickeya)
The steps and any description are KEGG's general ones. This genome's genes are matched to them by orthology.
Class: Metabolism > Lipid metabolism

Reactions
* O-1-Alk-1-enyl-2-acyl-sn-glycero-3-phosphoethanolamine => 1-(1-Alkenyl)-sn-glycero-3-phosphoethanolamine. O-1-Alk-1-enyl-2-acyl-sn-glycero-3-phosphoethanolamine + H2O <=> 1-(1-Alkenyl)-sn-glycero-3-phosphoethanolamine + Carboxylate (R07379, EC 3.1.1.4). Catalysed by phospholipase A1/A2: pldA (Dda3937_00307).
* O-1-Alk-1-enyl-2-acyl-sn-glycero-3-phosphoethanolamine => 1-Alkenyl-2-acylglycerol. O-1-Alk-1-enyl-2-acyl-sn-glycero-3-phosphoethanolamine + H2O <=> 1-Alkenyl-2-acylglycerol + Ethanolamine phosphate (R07381, EC 3.1.4.3). Catalysed by phospholipase C: Dda3937_02289.
* 1-Radyl-2-acyl-sn-glycero-3-phosphocholine => 1-Organyl-2-lyso-sn-glycero-3-phosphocholine. 1-Radyl-2-acyl-sn-glycero-3-phosphocholine + H2O <=> 1-Organyl-2-lyso-sn-glycero-3-phosphocholine + Carboxylate (R07387, EC 3.1.1.4). Catalysed by phospholipase A1/A2: pldA.
